Pathway: Circadian entrainment - Pteropus vampyrus (large flying fox)
KEGG pathway pvp04713
Organism: Pteropus vampyrus (large flying fox) (Eukaryotes > Animals > Mammals > Chiroptera)
The steps and any description are KEGG's general ones. This genome's genes are matched to them by orthology.
Class: Organismal Systems > Environmental adaptation

Circadian entrainment is a fundamental property by which the period of the internal biological clock is entrained by recurring exogenous signals, such that the organism's endocrine and behavioral rhythms are synchronized to environmental cues. In mammals, a master clock is located in the suprachiasmatic nuclei (SCN) of the hypothalamus and may synchronize circadian oscillators in peripheral tissues. Light signal is the dominant synchronizer for master SCN clock. Downstream from the retina, glutamate and PACAP are released and trigger the activation of signal transduction cascades, including CamKII and nNOS activity, cAMP- and cGMP-dependent protein kinases, and mitogen-activated protein kinase (MAPK). Of non-photic entrainment, important phase shifting capabilities have been found for melatonin, which inhibits light-induced phase shifts through inhibition of adenylate cyclase (AC). Multiple entrainment pathways converge into CREB regulation. In turn, phosphorylated CREB activates clock gene expression.

Interactions and regulation (reference wiring, genes placed by orthology):
- Key: -> activation, -| inhibition, => induced expression, =| repressed expression, --- binding, -+- dissociation, ..> indirect effect, -/- lost interaction, ... state change.
- ITPR1/ITPR3 is linked to NOS1 and CALM1 group (CALM1, CALM2, CALM3, CALML6, CALML4, 105299180 [CALM]) via Calcium cation
- CALM1 group -> CAMK2G group (CAMK2G, CAMK2A, CAMK2D, CAMK2B)
- CAMK2G group -> NOS1 (phosphorylation)
- CAMK2G group -> MAPK1/MAPK3 (indirect effect)
- NOS1 is linked to MAPK1/MAPK3 and 105311044 [RASD1] via Nitric oxide
- NOS1 --- 105303426 [NOS1AP]
- 105303426 [NOS1AP] --- 105311044 [RASD1]
- 105311044 [RASD1] -> GNAI2 group (GNAI2, GNAI1, GNAI3, GNAO1, GNB1, GNB2, GNB3, GNB4, GNB5, GNG2, GNG3, GNG4, GNG5, GNG8, GNG10, GNG11, GNG12, GNG14, GNG13, GNGT1, GNGT2, 105310269 [GNG7])
- GNAI2 group -> MAPK1/MAPK3 (indirect effect)
- MAPK1/MAPK3 -> RPS6KA5 (phosphorylation)
- RPS6KA5 -> CREB1 (phosphorylation)
- CREB1 => PER1/PER2/PER3; FOS
- RYR1/RYR3/105304450 [RYR1] is linked to NOS1 and CALM1 group via Calcium cation
- L-Glutamate is linked to GRIA1 group (GRIA1, GRIA2, GRIA3, GRIA4) and GRIN1 group (GRIN1, GRIN2A, GRIN2B, GRIN2C, GRIN2D) (relation type not given)
- GRIN1 group is linked to NOS1 and CALM1 group via Calcium cation
- GRIN1 group -> CACNA1G/CACNA1H/CACNA1I (indirect effect)
- CACNA1G/CACNA1H/CACNA1I is linked to NOS1 and CALM1 group via Calcium cation
- GRIA1 group -> GRIN1 group (indirect effect)
- GRIN1 group -> CACNA1C/CACNA1D (indirect effect)
- CACNA1C/CACNA1D is linked to CALM1 group and NOS1 via Calcium cation
- NOS1 is linked to GUCY1A1 group (GUCY1A1, GUCY1A2, GUCY1B1, 105298913 [GUCY1B]) via Nitric oxide
- GUCY1A1 group is linked to PRKG1/PRKG2 via 3',5'-Cyclic GMP
- PRKG1/PRKG2 -> CREB1 (indirect effect)
- ADCYAP1 -> ADCYAP1R1
- ADCYAP1R1 -> GNB1 group (GNB1, GNB2, GNB3, GNB4, GNB5, GNG2, GNG3, GNG4, GNG5, GNG8, GNG10, GNG11, GNG12, GNG14, GNG13, GNGT1, GNGT2, 105296083 [GNAS], 105310269 [GNG7])
- GNB1 group -> ADCY2 group (ADCY2, ADCY3, ADCY4, ADCY5, ADCY6, ADCY7, ADCY8, ADCY9, ADCY10, 105308299 [ADCY1], 105288555 [ADCY10])
- ADCY2 group is linked to PRKACB/PRKACA via 3',5'-Cyclic AMP
- PRKACB/PRKACA -> CREB1 (phosphorylation)
- PRKACB/PRKACA -> RPS6KA5 (indirect effect)
- ADCYAP1R1 -> 105296083 [GNAS]
- 105296083 [GNAS] -> ADCY2 group
- 105296083 [GNAS] -+- GNB2 group (GNB1, GNB2, GNB3, GNB4, GNB5, GNG2, GNG3, GNG4, GNG5, GNG8, GNG10, GNG11, GNG12, GNG14, GNG13, GNGT1, GNGT2, 105310269 [GNG7])
- GNB2 group -> MAPK1/MAPK3 (indirect effect)
- 105311044 [RASD1] -| GNB2 group; PRKACB/PRKACA (indirect effect)
- Melatonin is linked to MTNR1B and MTNR1A (relation type not given)
- MTNR1B -> GNAI1 group (GNAI2, GNAI1, GNAI3, GNB1, GNB2, GNB3, GNB4, GNB5, GNG2, GNG3, GNG4, GNG5, GNG8, GNG10, GNG11, GNG12, GNG14, GNG13, GNGT1, GNGT2, 105310269 [GNG7]); GNB3 group (GNB1, GNB2, GNB3, GNB4, GNB5, GNG2, GNG3, GNG4, GNG5, GNG8, GNG10, GNG11, GNG12, GNG14, GNG13, GNGT1, GNGT2, 105302452 [GNAQ], 105310269 [GNG7])
- GNAI1 group -| ADCY2 group
- GNB3 group -> PLCB2 group (PLCB2, PLCB3, PLCB4, PLCB1)
- PLCB2 group is linked to PRKCA/PRKCG/105308818 [PRKCB] via Diacylglycerol
- MTNR1A -> GNAI1 group
- GNAI1 group -> KCNJ3 group (KCNJ3, KCNJ6, KCNJ9, KCNJ5)

Genes:
- CALM1 (105290127): calmodulin-1 [K02183]
- CALM2 (105292913): calmodulin-2 isoform X1 [K02183]
- CALM3 (105297322): calmodulin-3 [K02183]
- 105299180: calmodulin [K02183]
- CALML6 (105303606): calmodulin-like protein 6 [K02183]
- CALML4 (105309689): LOW QUALITY PROTEIN: calmodulin-like protein 4 [K02183]
- PER2 (105305112): period circadian protein homolog 2 [K02633]
- PRKCA (105297702): protein kinase C alpha type isoform X1 [K02677; EC 2.7.11.13]
- MTNR1A (105294686): LOW QUALITY PROTEIN: melatonin receptor type 1A [K04285]
- MTNR1B (105294200): melatonin receptor type 1B [K04286]
- PRKACB (105289063): cAMP-dependent protein kinase catalytic subunit beta isoform X1 [K04345; EC 2.7.11.11]
- PRKACA (105308501): cAMP-dependent protein kinase catalytic subunit alpha [K04345; EC 2.7.11.11]
- GNG12 (105295886): guanine nucleotide-binding protein G(I)/G(S)/G(O) subunit gamma-12 [K04347]
- GNG14 (105307158): putative guanine nucleotide-binding protein G(I)/G(S)/G(O) subunit gamma-14 [K04347]
- MAPK1 (105289326): mitogen-activated protein kinase 1 isoform X2 [K04371; EC 2.7.11.24]
- MAPK3 (105304566): mitogen-activated protein kinase 3 isoform X1 [K04371; EC 2.7.11.24]
- FOS (105299213): proto-oncogene c-Fos [K04379]
- RPS6KA5 (105300805): ribosomal protein S6 kinase alpha-5 [K04445; EC 2.7.11.1]
- CAMK2G (105288866): calcium/calmodulin-dependent protein kinase type II subunit gamma isoform X2 [K04515; EC 2.7.11.17]
- CAMK2A (105299441): calcium/calmodulin-dependent protein kinase type II subunit alpha [K04515; EC 2.7.11.17]
- CAMK2D (105302767): calcium/calmodulin-dependent protein kinase type II subunit delta [K04515; EC 2.7.11.17]
- CAMK2B (105308762): calcium/calmodulin-dependent protein kinase type II subunit beta [K04515; EC 2.7.11.17]
- GNAO1 (105292074): guanine nucleotide-binding protein G(o) subunit alpha [K04534]
- GNB1 (105303584): guanine nucleotide-binding protein G(I)/G(S)/G(T) subunit beta-1 [K04536]
- GNB2 (105299738): guanine nucleotide-binding protein G(I)/G(S)/G(T) subunit beta-2 [K04537]
- GNB4 (105307521): guanine nucleotide-binding protein subunit beta-4 [K04538]
- GNB5 (105288758): guanine nucleotide-binding protein subunit beta-5 [K04539]
- GNG3 (105297807): guanine nucleotide-binding protein G(I)/G(S)/G(O) subunit gamma-3 isoform X2 [K04540]
- GNG4 (105302718): guanine nucleotide-binding protein G(I)/G(S)/G(O) subunit gamma-4 isoform X1 [K04541]
- GNG5 (105289068): guanine nucleotide-binding protein G(I)/G(S)/G(O) subunit gamma-5 [K04542]
- 105310269: guanine nucleotide-binding protein G(I)/G(S)/G(O) subunit gamma-7 [K04543]
- GNG8 (111744611): guanine nucleotide-binding protein G(I)/G(S)/G(O) subunit gamma-8 [K04544]
- GNG10 (105307968): guanine nucleotide-binding protein G(I)/G(S)/G(O) subunit gamma-10 [K04545]
- GNG11 (105294373): guanine nucleotide-binding protein G(I)/G(S)/G(O) subunit gamma-11 [K04546]
- GNG13 (105303281): guanine nucleotide-binding protein G(I)/G(S)/G(O) subunit gamma-13 isoform X4 [K04547]
- GNGT1 (105294383): guanine nucleotide-binding protein G(T) subunit gamma-T1 [K04548]
- GNGT2 (105307274): guanine nucleotide-binding protein G(I)/G(S)/G(O) subunit gamma-T2 [K04549]
- ADCYAP1R1 (105293683): pituitary adenylate cyclase-activating polypeptide type I receptor [K04587]
- GNAI2 (105295155): guanine nucleotide-binding protein G(i) subunit alpha-2 [K04630]
- GNAI1 (105295517): guanine nucleotide-binding protein G(i) subunit alpha-1 [K04630]
- GNAI3 (105297202): guanine nucleotide-binding protein G(k) subunit alpha [K04630]
- 105296083: neuroendocrine secretory protein 55-like [K04632]
- 105302452: guanine nucleotide-binding protein G(q) subunit alpha [K04634]
- CACNA1C (105297298): voltage-dependent L-type calcium channel subunit alpha-1C [K04850]
- CACNA1D (105304363): LOW QUALITY PROTEIN: voltage-dependent L-type calcium channel subunit alpha-1D [K04851]
- CACNA1G (105295395): voltage-dependent T-type calcium channel subunit alpha-1G isoform X7 [K04854]
- CACNA1H (105303376): voltage-dependent T-type calcium channel subunit alpha-1H [K04855]
- CACNA1I (105298101): voltage-dependent T-type calcium channel subunit alpha-1I [K04856]
- ITPR1 (105295171): inositol 1,4,5-trisphosphate receptor type 1 [K04958]
- ITPR3 (105301042): inositol 1,4,5-trisphosphate receptor type 3 [K04960]
- RYR1 (105300232): ryanodine receptor 1 [K04961]
- 105304450: ryanodine receptor 2 [K04961]
- RYR3 (105288773): ryanodine receptor 3 [K04963]
- KCNJ3 (105291464): G protein-activated inward rectifier potassium channel 1 isoform X1 [K04997]
- KCNJ5 (105306042): G protein-activated inward rectifier potassium channel 4 isoform X2 [K04999]
- KCNJ6 (105295807): G protein-activated inward rectifier potassium channel 2 [K05000]
- KCNJ9 (105300718): G protein-activated inward rectifier potassium channel 3 [K05002]
- GRIA1 (105289933): glutamate receptor 1 isoform X1 [K05197]
- GRIA2 (105292202): glutamate receptor 2 isoform X1 [K05198]
- GRIA3 (105304244): glutamate receptor 3 isoform X1 [K05199]
- GRIA4 (105297445): glutamate receptor 4 isoform X2 [K05200]
- GRIN1 (105298564): glutamate receptor ionotropic, NMDA 1 isoform X1 [K05208]
- GRIN2A (105290959): glutamate receptor ionotropic, NMDA 2A [K05209]
- GRIN2B (105302783): glutamate receptor ionotropic, NMDA 2B [K05210]
- GRIN2C (105293418): glutamate receptor ionotropic, NMDA 2C [K05211]
- GRIN2D (105304199): glutamate receptor ionotropic, NMDA 2D [K05212]
- ADCYAP1 (105292292): pituitary adenylate cyclase-activating polypeptide [K05262]
- PLCB2 (105288781): 1-phosphatidylinositol 4,5-bisphosphate phosphodiesterase beta-2 [K05858; EC 3.1.4.11]
- PLCB3 (105297846): 1-phosphatidylinositol 4,5-bisphosphate phosphodiesterase beta-3 [K05858; EC 3.1.4.11]
- PLCB4 (105298737): 1-phosphatidylinositol 4,5-bisphosphate phosphodiesterase beta-4 isoform X1 [K05858; EC 3.1.4.11]
- PLCB1 (105299444): 1-phosphatidylinositol 4,5-bisphosphate phosphodiesterase beta-1 [K05858; EC 3.1.4.11]
- CREB1 (105298404): cyclic AMP-responsive element-binding protein 1 isoform X1 [K05870]
- PRKG1 (105293145): cGMP-dependent protein kinase 1 [K07376; EC 2.7.11.12]
- GNB3 (105295952): guanine nucleotide-binding protein G(I)/G(S)/G(T) subunit beta-3 [K07825]
- GNG2 (105309385): guanine nucleotide-binding protein G(I)/G(S)/G(O) subunit gamma-2 [K07826]
- 105311044: RAS, dexamethasone-induced Ras-related protein 1 [K07843]
- 105308299: adenylate cyclase type 1-like [K08041; EC 4.6.1.1]
- ADCY2 (105299581): adenylate cyclase type 2 [K08042; EC 4.6.1.1]
- ADCY3 (105289813): adenylate cyclase type 3 [K08043; EC 4.6.1.1]
- ADCY4 (105309400): adenylate cyclase type 4 [K08044; EC 4.6.1.1]
- ADCY5 (105288850): adenylate cyclase type 5 [K08045; EC 4.6.1.1]
- ADCY6 (105297518): adenylate cyclase type 6 isoform X1 [K08046; EC 4.6.1.1]
- ADCY7 (105292087): adenylate cyclase type 7 isoform X1 [K08047; EC 4.6.1.1]
- ADCY8 (105301250): adenylate cyclase type 8 [K08048; EC 4.6.1.1]
- ADCY9 (105303095): adenylate cyclase type 9 [K08049; EC 4.6.1.1]
- 105288555: adenylate cyclase type 10-like [K11265; EC 4.6.1.1]
- ADCY10 (105301508): adenylate cyclase type 10 [K11265; EC 4.6.1.1]
- GUCY1A1 (105292195): guanylate cyclase soluble subunit alpha-3 isoform X1 [K12318; EC 4.6.1.2]
- GUCY1A2 (105297478): guanylate cyclase soluble subunit alpha-2 [K12318; EC 4.6.1.2]
- GUCY1B1 (105292196): guanylate cyclase soluble subunit beta-1 [K12319; EC 4.6.1.2]
- 105298913: guanylate cyclase soluble subunit beta-2-like [K12319; EC 4.6.1.2]
- NOS1 (105289401): LOW QUALITY PROTEIN: nitric oxide synthase, brain [K13240; EC 1.14.13.39]
- 105303426: uncharacterized protein LOC105303426 [K16513]
- PRKG2 (105292433): cGMP-dependent protein kinase 2 [K19477; EC 2.7.11.12]
- 105308818: protein kinase C beta type [K19662; EC 2.7.11.13]
- PRKCG (105309462): protein kinase C gamma type [K19663; EC 2.7.11.13]
- PER1 (105291243): period circadian protein 1 [K21944]
- PER3 (105297681): period circadian protein 3 [K21945]
